Glutathione metabolism in Acidithiobacillus ferrooxidans ATCC 23270

Class: Sulfur metabolism. Proteins placed by automatic annotation (unreviewed entries).

Member: glutathione gamma-glutamate hydrolase (EC 3.4.19.13); gamma-glutamyltransferase (EC 2.3.2.2). Genes: ggt (AFE_0785, B7J6K1)
  an S-substituted glutathione + H2O = an S-substituted L-cysteinylglycine + L-glutamate [RHEA:59468]
  an N-terminal (5-L-glutamyl)-[peptide] + an alpha-amino acid = 5-L-glutamyl amino acid + an N-terminal L-alpha-aminoacyl-[peptide] [RHEA:23904]
  glutathione + H2O = L-cysteinylglycine + L-glutamate [RHEA:28807]
